MapMan bin: External stimuli response > light > red/far red light > substrate adaptor of phytochrome signalling SCF ubiquitin ligase (AFR)
Species: Spirodela polyrhiza
Database: MapMan bin assignment (PLAZA 5.0)
Identifier: 26.1.1.5
Parent bin: External stimuli response > light > red/far red light

Genes assigned to this bin (2):
- Spipo12G0052900
- Spipo2G0120200
